Cell cycle organisation > DNA replication > preinitiation > DNA topoisomerase (TOP1)
Eragrostis curvula, MapMan bin assignment (PLAZA 5.0)

Identifier: 13.2.1.5
Parent bin: Cell cycle organisation > DNA replication > preinitiation

Genes assigned to this bin (1):
- EJB05_09218
